Regulon: Carubv10003458m.g targets
Species: Capsella rubella
Database: PlantRegMap
Method: promoter scan with the factor's binding motif, no further support

Genes with the motif in their promoter (660):
Carubv10000028m.g Carubv10000064m.g Carubv10000072m.g Carubv10000104m.g Carubv10000118m.g Carubv10000210m.g Carubv10000229m.g Carubv10000252m.g Carubv10000271m.g Carubv10000421m.g Carubv10000437m.g Carubv10000493m.g Carubv10000494m.g Carubv10000530m.g Carubv10000544m.g Carubv10000554m.g Carubv10000570m.g Carubv10000593m.g Carubv10000604m.g Carubv10000609m.g Carubv10000658m.g Carubv10000680m.g Carubv10000730m.g Carubv10000760m.g Carubv10000815m.g
Carubv10000836m.g Carubv10000901m.g Carubv10000926m.g Carubv10000981m.g Carubv10001009m.g Carubv10001023m.g Carubv10001150m.g Carubv10001157m.g Carubv10001194m.g Carubv10001205m.g Carubv10001396m.g Carubv10001454m.g Carubv10001458m.g Carubv10001549m.g Carubv10001588m.g Carubv10001604m.g Carubv10001686m.g Carubv10001740m.g Carubv10001800m.g Carubv10001842m.g Carubv10001861m.g Carubv10001963m.g Carubv10002072m.g Carubv10002103m.g Carubv10002115m.g
Carubv10002157m.g Carubv10002161m.g Carubv10002171m.g Carubv10002232m.g Carubv10002312m.g Carubv10002325m.g Carubv10002358m.g Carubv10002469m.g Carubv10002491m.g Carubv10002535m.g Carubv10002639m.g Carubv10002667m.g Carubv10002699m.g Carubv10002727m.g Carubv10002759m.g Carubv10002775m.g Carubv10002796m.g Carubv10002875m.g Carubv10002977m.g Carubv10002982m.g Carubv10003040m.g Carubv10003050m.g Carubv10003229m.g Carubv10003241m.g Carubv10003298m.g
Carubv10003341m.g Carubv10003419m.g Carubv10003449m.g Carubv10003480m.g Carubv10003502m.g Carubv10003509m.g Carubv10003539m.g Carubv10003643m.g Carubv10003656m.g Carubv10003719m.g Carubv10003721m.g Carubv10003804m.g Carubv10003851m.g Carubv10004081m.g Carubv10004132m.g Carubv10004160m.g Carubv10004178m.g Carubv10004192m.g Carubv10004278m.g Carubv10004305m.g Carubv10004405m.g Carubv10004407m.g Carubv10004414m.g Carubv10004559m.g Carubv10004613m.g
Carubv10004657m.g Carubv10004754m.g Carubv10004763m.g Carubv10004767m.g Carubv10004925m.g Carubv10004933m.g Carubv10004935m.g Carubv10004959m.g Carubv10004964m.g Carubv10004972m.g Carubv10004985m.g Carubv10004991m.g Carubv10004997m.g Carubv10005011m.g Carubv10005108m.g Carubv10005165m.g Carubv10005240m.g Carubv10005250m.g Carubv10005420m.g Carubv10005443m.g Carubv10005444m.g Carubv10005489m.g Carubv10005636m.g Carubv10005646m.g Carubv10005678m.g
Carubv10005734m.g Carubv10005759m.g Carubv10005779m.g Carubv10005794m.g Carubv10005860m.g Carubv10005911m.g Carubv10006055m.g Carubv10006189m.g Carubv10006190m.g Carubv10006205m.g Carubv10006206m.g Carubv10006226m.g Carubv10006238m.g Carubv10006276m.g Carubv10006299m.g Carubv10006436m.g Carubv10006474m.g Carubv10006481m.g Carubv10006482m.g Carubv10006523m.g Carubv10006540m.g Carubv10006542m.g Carubv10006554m.g Carubv10006571m.g Carubv10006683m.g
Carubv10006750m.g Carubv10006868m.g Carubv10006889m.g Carubv10006957m.g Carubv10006974m.g Carubv10007037m.g Carubv10007057m.g Carubv10007121m.g Carubv10007141m.g Carubv10007189m.g Carubv10007240m.g Carubv10007255m.g Carubv10007258m.g Carubv10007285m.g Carubv10007289m.g Carubv10007405m.g Carubv10007414m.g Carubv10007450m.g Carubv10007478m.g Carubv10007480m.g Carubv10007484m.g Carubv10007510m.g Carubv10007531m.g Carubv10007614m.g Carubv10007625m.g
Carubv10007732m.g Carubv10007779m.g Carubv10007842m.g Carubv10007849m.g Carubv10007919m.g Carubv10007984m.g Carubv10007998m.g Carubv10008052m.g Carubv10008086m.g Carubv10008118m.g Carubv10008133m.g Carubv10008141m.g Carubv10008147m.g Carubv10008170m.g Carubv10008244m.g Carubv10008265m.g Carubv10008307m.g Carubv10008318m.g Carubv10008325m.g Carubv10008359m.g Carubv10008469m.g Carubv10008559m.g Carubv10008599m.g Carubv10008616m.g Carubv10008790m.g
Carubv10008860m.g Carubv10008888m.g Carubv10008909m.g Carubv10008910m.g Carubv10008930m.g Carubv10008955m.g Carubv10009004m.g Carubv10009069m.g Carubv10009157m.g Carubv10009172m.g Carubv10009269m.g Carubv10009372m.g Carubv10009403m.g Carubv10009449m.g Carubv10009451m.g Carubv10009496m.g Carubv10009501m.g Carubv10009505m.g Carubv10009512m.g Carubv10009553m.g Carubv10009605m.g Carubv10009616m.g Carubv10009626m.g Carubv10009658m.g Carubv10009659m.g
Carubv10009720m.g Carubv10009852m.g Carubv10009907m.g Carubv10009945m.g Carubv10009962m.g Carubv10009970m.g Carubv10010029m.g Carubv10010041m.g Carubv10010130m.g Carubv10010137m.g Carubv10010139m.g Carubv10010250m.g Carubv10010272m.g Carubv10010345m.g Carubv10010346m.g Carubv10010439m.g Carubv10010454m.g Carubv10010472m.g Carubv10010607m.g Carubv10010627m.g Carubv10010662m.g Carubv10010735m.g Carubv10010797m.g Carubv10010976m.g Carubv10011055m.g
Carubv10011068m.g Carubv10011142m.g Carubv10011167m.g Carubv10011219m.g Carubv10011222m.g Carubv10011271m.g Carubv10011303m.g Carubv10011351m.g Carubv10011388m.g Carubv10011399m.g Carubv10011545m.g Carubv10011562m.g Carubv10011571m.g Carubv10011575m.g Carubv10011589m.g Carubv10011674m.g Carubv10011675m.g Carubv10011692m.g Carubv10011693m.g Carubv10011749m.g Carubv10011769m.g Carubv10011777m.g Carubv10011783m.g Carubv10011834m.g Carubv10011891m.g
Carubv10012014m.g Carubv10012053m.g Carubv10012143m.g Carubv10012151m.g Carubv10012154m.g Carubv10012179m.g Carubv10012186m.g Carubv10012219m.g Carubv10012281m.g Carubv10012331m.g Carubv10012396m.g Carubv10012416m.g Carubv10012465m.g Carubv10012503m.g Carubv10012525m.g Carubv10012546m.g Carubv10012556m.g Carubv10012583m.g Carubv10012658m.g Carubv10012703m.g Carubv10012827m.g Carubv10012842m.g Carubv10012874m.g Carubv10012898m.g Carubv10012936m.g
Carubv10013000m.g Carubv10013008m.g Carubv10013113m.g Carubv10013125m.g Carubv10013153m.g Carubv10013169m.g Carubv10013190m.g Carubv10013217m.g Carubv10013221m.g Carubv10013223m.g Carubv10013235m.g Carubv10013283m.g Carubv10013372m.g Carubv10013416m.g Carubv10013455m.g Carubv10013486m.g Carubv10013661m.g Carubv10013742m.g Carubv10013795m.g Carubv10013841m.g Carubv10013854m.g Carubv10013914m.g Carubv10013921m.g Carubv10013975m.g Carubv10014019m.g
Carubv10014030m.g Carubv10014040m.g Carubv10014145m.g Carubv10014154m.g Carubv10014176m.g Carubv10014378m.g Carubv10014466m.g Carubv10014513m.g Carubv10014573m.g Carubv10014668m.g Carubv10014672m.g Carubv10014679m.g Carubv10014712m.g Carubv10014713m.g Carubv10014801m.g Carubv10014809m.g Carubv10014909m.g Carubv10014960m.g Carubv10015031m.g Carubv10015052m.g Carubv10015111m.g Carubv10015148m.g Carubv10015168m.g Carubv10015212m.g Carubv10015219m.g
Carubv10015238m.g Carubv10015240m.g Carubv10015317m.g Carubv10015374m.g Carubv10015375m.g Carubv10015464m.g Carubv10015592m.g Carubv10015593m.g Carubv10015704m.g Carubv10015710m.g Carubv10015747m.g Carubv10015809m.g Carubv10015929m.g Carubv10015949m.g Carubv10016006m.g Carubv10016139m.g Carubv10016229m.g Carubv10016270m.g Carubv10016295m.g Carubv10016314m.g Carubv10016357m.g Carubv10016368m.g Carubv10016435m.g Carubv10016479m.g Carubv10016483m.g
Carubv10016510m.g Carubv10016661m.g Carubv10016686m.g Carubv10016781m.g Carubv10016782m.g Carubv10016831m.g Carubv10016871m.g Carubv10016882m.g Carubv10016897m.g Carubv10016935m.g Carubv10017050m.g Carubv10017184m.g Carubv10017238m.g Carubv10017303m.g Carubv10017330m.g Carubv10017348m.g Carubv10017381m.g Carubv10017424m.g Carubv10017449m.g Carubv10017453m.g Carubv10017474m.g Carubv10017490m.g Carubv10017509m.g Carubv10017570m.g Carubv10017624m.g
Carubv10017813m.g Carubv10017815m.g Carubv10017892m.g Carubv10017954m.g Carubv10017988m.g Carubv10017991m.g Carubv10018019m.g Carubv10018022m.g Carubv10018060m.g Carubv10018071m.g Carubv10018159m.g Carubv10018168m.g Carubv10018184m.g Carubv10018206m.g Carubv10018263m.g Carubv10018264m.g Carubv10018292m.g Carubv10018326m.g Carubv10018360m.g Carubv10018401m.g Carubv10018409m.g Carubv10018455m.g Carubv10018483m.g Carubv10018484m.g Carubv10018503m.g
Carubv10018515m.g Carubv10018583m.g Carubv10018602m.g Carubv10018616m.g Carubv10018652m.g Carubv10018662m.g Carubv10018671m.g Carubv10018681m.g Carubv10018739m.g Carubv10018897m.g Carubv10018927m.g Carubv10018943m.g Carubv10018964m.g Carubv10018976m.g Carubv10019031m.g Carubv10019050m.g Carubv10019063m.g Carubv10019066m.g Carubv10019078m.g Carubv10019144m.g Carubv10019148m.g Carubv10019223m.g Carubv10019259m.g Carubv10019277m.g Carubv10019295m.g
Carubv10019345m.g Carubv10019384m.g Carubv10019395m.g Carubv10019416m.g Carubv10019422m.g Carubv10019497m.g Carubv10019515m.g Carubv10019536m.g Carubv10019592m.g Carubv10019634m.g Carubv10019640m.g Carubv10019659m.g Carubv10019833m.g Carubv10019960m.g Carubv10020042m.g Carubv10020046m.g Carubv10020093m.g Carubv10020125m.g Carubv10020182m.g Carubv10020290m.g Carubv10020369m.g Carubv10020383m.g Carubv10020449m.g Carubv10020457m.g Carubv10020589m.g
Carubv10020598m.g Carubv10020689m.g Carubv10020755m.g Carubv10020829m.g Carubv10020935m.g Carubv10020956m.g Carubv10020968m.g Carubv10020970m.g Carubv10020974m.g Carubv10020999m.g Carubv10021003m.g Carubv10021076m.g Carubv10021120m.g Carubv10021184m.g Carubv10021263m.g Carubv10021270m.g Carubv10021298m.g Carubv10021302m.g Carubv10021468m.g Carubv10021520m.g Carubv10021564m.g Carubv10021809m.g Carubv10021919m.g Carubv10021920m.g Carubv10021961m.g
Carubv10022001m.g Carubv10022126m.g Carubv10022140m.g Carubv10022143m.g Carubv10022192m.g Carubv10022216m.g Carubv10022231m.g Carubv10022266m.g Carubv10022279m.g Carubv10022326m.g Carubv10022338m.g Carubv10022345m.g Carubv10022356m.g Carubv10022467m.g Carubv10022487m.g Carubv10022497m.g Carubv10022575m.g Carubv10022587m.g Carubv10022609m.g Carubv10022614m.g Carubv10022676m.g Carubv10022699m.g Carubv10022706m.g Carubv10022726m.g Carubv10022774m.g
Carubv10022825m.g Carubv10022830m.g Carubv10022933m.g Carubv10022944m.g Carubv10022947m.g Carubv10022949m.g Carubv10022963m.g Carubv10022975m.g Carubv10023020m.g Carubv10023030m.g Carubv10023134m.g Carubv10023160m.g Carubv10023189m.g Carubv10023201m.g Carubv10023268m.g Carubv10023284m.g Carubv10023311m.g Carubv10023401m.g Carubv10023418m.g Carubv10023426m.g Carubv10023560m.g Carubv10023589m.g Carubv10023605m.g Carubv10023608m.g Carubv10023613m.g
Carubv10023617m.g Carubv10023644m.g Carubv10023673m.g Carubv10023712m.g Carubv10023722m.g Carubv10023814m.g Carubv10023835m.g Carubv10023884m.g Carubv10023897m.g Carubv10023983m.g Carubv10024016m.g Carubv10024020m.g Carubv10024047m.g Carubv10024092m.g Carubv10024102m.g Carubv10024191m.g Carubv10024242m.g Carubv10024273m.g Carubv10024404m.g Carubv10024698m.g Carubv10024707m.g Carubv10024709m.g Carubv10024751m.g Carubv10024756m.g Carubv10024797m.g
Carubv10024809m.g Carubv10024894m.g Carubv10024954m.g Carubv10024988m.g Carubv10025066m.g Carubv10025076m.g Carubv10025095m.g Carubv10025100m.g Carubv10025186m.g Carubv10025202m.g Carubv10025276m.g Carubv10025277m.g Carubv10025379m.g Carubv10025473m.g Carubv10025481m.g Carubv10025539m.g Carubv10025622m.g Carubv10025649m.g Carubv10025691m.g Carubv10025694m.g Carubv10025743m.g Carubv10025747m.g Carubv10025749m.g Carubv10025760m.g Carubv10025807m.g
Carubv10025808m.g Carubv10025874m.g Carubv10025886m.g Carubv10025889m.g Carubv10026014m.g Carubv10026107m.g Carubv10026119m.g Carubv10026160m.g Carubv10026186m.g Carubv10026246m.g Carubv10026293m.g Carubv10026299m.g Carubv10026333m.g Carubv10026407m.g Carubv10026449m.g Carubv10026452m.g Carubv10026478m.g Carubv10026573m.g Carubv10026588m.g Carubv10026624m.g Carubv10026634m.g Carubv10026648m.g Carubv10026879m.g Carubv10026968m.g Carubv10026976m.g
Carubv10027079m.g Carubv10027106m.g Carubv10027107m.g Carubv10027115m.g Carubv10027168m.g Carubv10027184m.g Carubv10027198m.g Carubv10027257m.g Carubv10027272m.g Carubv10027317m.g Carubv10027364m.g Carubv10027373m.g Carubv10027542m.g Carubv10027620m.g Carubv10027725m.g Carubv10027892m.g Carubv10027954m.g Carubv10028002m.g Carubv10028016m.g Carubv10028032m.g Carubv10028201m.g Carubv10028219m.g Carubv10028221m.g Carubv10028262m.g Carubv10028285m.g
Carubv10028350m.g Carubv10028371m.g Carubv10028377m.g Carubv10028389m.g Carubv10028485m.g Carubv10028514m.g Carubv10028515m.g Carubv10028572m.g Carubv10028634m.g Carubv10028646m.g
